One subsystem of AGORA2 Lactobacillus salivarius salivarius UCC118, a genome-scale metabolic model of Lactobacillus salivarius salivarius UCC118, version 2.01: 4 reactions and 4 genes.
Reactions are grouped by the subsystem they have in other AGORA2 strains.

reaction | equation | compartment | EC | gene rule | PMID
1,4-dihydroxy-2-naphthoyl-CoA hydrolase | 1,4-Dihydroxy-2-naphthoyl-CoA + H2O → CoA + 1,4-Dihydroxy-2-naphthoate + H+ | cytoplasm | - | 362948.14.250.peg | -
1,4-dihydroxy-2-naphthoate octaprenyltransferase | 1,4-Dihydroxy-2-naphthoate + all-trans-Octaprenyl diphosphate → 2-Demethylmenaquinone 8 + CO2 + H+ + Diphosphate | cytoplasm | - | 362948.14.1100.peg | -
o-succinylbenzoate-CoA ligase | ATP + CoA + o-Succinylbenzoate → AMP + Diphosphate + O-Succinylbenzoyl-CoA | cytoplasm | 6.2.1.26 | 362948.14.252.peg | -
naphthoate synthase | O-Succinylbenzoyl-CoA → CoA + 1,4-Dihydroxy-2-naphthoate | cytoplasm | 4.1.3.36 | 362948.14.251.peg | -

Subsystem: Ubiquinone and other terpenoid-quinone biosynthesis